L-methionine biosynthesis via salvage pathway in Edaphobacter aggregans

Class: Amino-acid biosynthesis. Proteins placed by automatic annotation (unreviewed entries).

Sub-pathway: S-methyl-5-thio-alpha-D-ribose 1-phosphate from S-methyl-5'-thioadenosine (phosphorylase route)
Step 1 of 1: S-methyl-5'-thioadenosine phosphorylase (EC 2.4.2.28). Genes: mtnP (EDE15_1668, A0A3R9NWD0)
  S-methyl-5'-thioadenosine + phosphate = 5-(methylsulfanyl)-alpha-D-ribose 1-phosphate + adenine [RHEA:11852]

Sub-pathway: L-methionine from S-methyl-5-thio-alpha-D-ribose 1-phosphate
Step 1 of 6: S-methyl-5-thioribose-1-phosphate isomerase (EC 5.3.1.23). Genes: mtnA (EDE15_0864, A0A3R9NRS1)
  5-(methylsulfanyl)-alpha-D-ribose 1-phosphate = 5-(methylsulfanyl)-D-ribulose 1-phosphate [RHEA:19989]
